EMBL GEMs Lentisphaera araneosa HTCC2155: Galactose metabolism
Organism: Lentisphaera araneosa HTCC2155
4 reactions and 2 genes.
The model file names no subsystems; reactions are grouped by the subsystem or pathway that their identifiers have in BiGG, VMH, KEGG or MetaCyc, so a group may be only a fragment of its pathway.

1. Galactose 1 phosphate uridylyltransferase (GALT), EC 2.7.7.64
   Alpha-D-Galactose 1-phosphate + H+ + UTP ⇌ Diphosphate + UDPgalactose  (cytosol)

2. Raffinose galactohydrolase (RAFGH), EC 3.2.1.22
   H2O + Raffinose → D-Galactose + Sucrose  (cytosol)
   Genes: WP_007278906.1

3. Beta-glucuronidase (tryptophanyl) (GLCAASE3)
   H2O + Tryptophanyl-beta-D-glucuronide → D-Glucuronate + H+ + L-Tryptophan  (cytosol)
   Genes: WP_083799957.1

4. Glucuronosyltransferase (tryptophanyl) (GLCURT)
   L-Tryptophan + UDP-D-glucuronate ⇌ UDP + Tryptophanyl-beta-D-glucuronide  (cytosol)